Cell cycle organisation > DNA replication > initiation > GINS DNA replication fork maintenance complex > component PSF3
Elaeis guineensis, MapMan bin assignment (PLAZA 5.0)

Identifier: 13.2.2.5.3
Parent bin: Cell cycle organisation > DNA replication > initiation > GINS DNA replication fork maintenance complex

Genes assigned to this bin (1):
- p5.00_sc00228_p0016
